Organism: Marchantia polymorpha
Source: MapMan bin assignment (MapMan store resource 538)

Genes assigned to this bin (1):
- mapoly0163s0011

MapMan bin: Enzyme classification > EC_1 oxidoreductases > EC_1.18 oxidoreductase acting on iron-sulfur protein as donor
Identifier: 50.1.17
Parent bin: Enzyme classification > EC_1 oxidoreductases
